Subunit: ARHGEF40
Organism: Homo sapiens

Predicted complexes listed under this subunit:
FAM86B2, ARHGEF40 [hu.MAP3]